MapMan bin: Vesicle trafficking > post-Golgi trafficking > vesicle tethering > RAB-GTPase activities > B-class RAB GTPase
Species: Phyllostachys edulis
Database: MapMan bin assignment (PLAZA 5.0)
Identifier: 22.3.4.1.2
Parent bin: Vesicle trafficking > post-Golgi trafficking > vesicle tethering > RAB-GTPase activities

Genes assigned to this bin (5):
- PH02Gene04008
- PH02Gene16335
- PH02Gene25974
- PH02Gene29230
- PH02Gene50060
